Glycosylphosphatidylinositol-anchor biosynthesis in Bradyrhizobium valentinum

Class: Glycolipid biosynthesis. Proteins placed by automatic annotation (unreviewed entries).

Other members. Genes: CP49_11390 (A0A0R3KNN8)
